Hippo signaling pathway - multiple species - Megalopta genalis
KEGG pathway mgen04392
Organism: Megalopta genalis (Eukaryotes > Animals > Insects > Hymenoptera)
Projected from a reference pathway through KEGG orthologs, so not all of it need apply to this organism.
Class: Environmental Information Processing > Signal transduction

Hippo signaling pathways control diverse aspects of cell proliferation, survival, and morphogenesis in eukaryotes. The core organization of these networks is conserved over a billion years of evolution, with related forms described in animals and fungi. In Drosophila and mammals, Hippo/MST co-operate with Mats/Mob1 and Salvador/WW45 to activate Warts/LATS, which negatively regulates Yorkie/YAP. Yorkie/YAP interact with Scalloped/TEAD to promote gene transcriptions and control organ size through the balance between cell proliferation and apoptosis. In C. elegans, WTS-1 YAP-1 EGL-44 axis is conserved and regulates thermotolerance and healthy lifespan. In S. cerevisiae, the LATS-related Dbf2 or Dbf20 kinase in complex with Mob1 controls mitotic exit and cytokinesis, and the Hippo/MST family of kinases, STE-20, modulates Tec1, the putative yeast TEAD ortholog.

## Interactions and regulation (reference wiring, genes placed by orthology)
* ds indirectly activates the complex of kibra + Mer.
* ft indirectly activates the complex of kibra + Mer.
* kibra indirectly activates the complex of 117221361 [SAV1] + hpo.
* Rassf inhibits hpo.
* hpo activates wts and mats by phosphorylation.
* wts inhibits yki by phosphorylation.
* jub inhibits 117221361 [SAV1] and wts.
* yki binds scalloped/117218868 [TEAD].
* ds indirectly activates the complex of kibra + Mer + 117224822 [EX].
* ft indirectly activates the complex of kibra + Mer + 117224822 [EX].
* kibra indirectly activates the complex of 117221361 [SAV1] + hpo.
* wts inhibits yki.
* Pak3 indirectly activates scalloped/117218868 [TEAD].

## Genes
* ds (117220584): protein dachsous [K16507]
* ft (117229156): cadherin-related tumor suppressor [K16669]
* Mer (117224067): merlin [K16684]
* kibra (117224599): protein kibra isoform X1 [K16685]
* hpo (117223369): serine/threonine-protein kinase 3 isoform X1 [K04412]
* 117221361: scaffold protein salvador-like isoform X1 [K16686]
* wts (117227205): serine/threonine-protein kinase LATS1-like [K08791; EC 2.7.11.1]
* mats (117220455): MOB kinase activator-like 1 [K06685]
* jub (117224572): LIM domain-containing protein jub isoform X1 [K16682]
* yki (117223371): transcriptional coactivator YAP1 isoform X1 [K16687]
* 117218868: transcriptional enhancer factor TEF-1 isoform X1 [K09448]
* scalloped (117227227): transcriptional enhancer factor TEF-1-like isoform X1 [K09448]
* 117224822: protein expanded [K16683]
* Rassf (117223878): ras association domain-containing protein 4 [K09851]
* Pak3 (117220736): serine/threonine-protein kinase PAK 1 [K04409; EC 2.7.11.1]
